3-deoxy-D-manno-octulosonate biosynthesis in Imtechella halotolerans K1

Class: Carbohydrate biosynthesis. Proteins placed by automatic annotation (unreviewed entries).

Sub-pathway: 3-deoxy-D-manno-octulosonate from D-ribulose 5-phosphate
Step 2 of 3: 3-deoxy-8-phosphooctulonate synthase (EC 2.5.1.55). Genes: W5A_08272 (I0WDP5)
  D-arabinose 5-phosphate + phosphoenolpyruvate + H2O = 3-deoxy-alpha-D-manno-2-octulosonate-8-phosphate + phosphate [RHEA:14053]
